Pathway: O-Antigen nucleotide sugar biosynthesis - Saccharothrix espanaensis
KEGG pathway sesp00541
Organism: Saccharothrix espanaensis (Prokaryotes > Bacteria > Actinomycetota > Saccharothrix)
The steps and any description are KEGG's general ones. This genome's genes are matched to them by orthology.
Class: Metabolism > Glycan biosynthesis and metabolism

[dTDP-L-Rha biosynthesis, Glc-1P => dTDP-L-Rha (module M00793, complete in this genome)]
Step 1: D-Glucose 1-phosphate => dTDP-glucose. dTTP + D-Glucose 1-phosphate <=> Diphosphate + dTDP-glucose (R02328, EC 2.7.7.24). Catalysed by glucose-1-phosphate thymidylyltransferase: rfbA (BN6_79840), sam6 (BN6_58670).
Step 2: dTDP-glucose => dTDP-4-oxo-6-deoxy-D-glucose. dTDP-glucose <=> dTDP-4-oxo-6-deoxy-D-glucose + H2O (R06513, EC 4.2.1.46). Catalysed by dTDP-glucose 4,6-dehydratase: BN6_50480, rfbB1 (BN6_57850), rfbB3 (BN6_76420).
Step 3: dTDP-4-oxo-6-deoxy-D-glucose <=> dTDP-4-dehydro-beta-L-rhamnose (R06514, EC 5.1.3.13). Catalysed by dTDP-4-dehydrorhamnose 3,5-epimerase: rfbC1 (BN6_25260).
Step 4: dTDP-4-dehydro-beta-L-rhamnose => dTDP-L-rhamnose. dTDP-L-rhamnose + NADP+ <=> dTDP-4-dehydro-beta-L-rhamnose + NADPH + H+ (R02777, EC 1.1.1.133). Catalysed by dTDP-4-dehydrorhamnose reductase: rfbD (BN6_76410).

[UDP-ManNAcA biosynthesis, UDP-GlcNAc => UDP-ManNAcA (module M01014, complete in this genome)]
Step 1: UDP-N-acetyl-alpha-D-glucosamine <=> UDP-N-acetyl-D-mannosamine (R00420, EC 5.1.3.14). Catalysed by UDP-N-acetylglucosamine 2-epimerase (non-hydrolysing): BN6_59560, BN6_01520, wecB (BN6_11570).
Step 2: UDP-N-acetyl-D-mannosamine => UDP-N-acetyl-D-mannosaminouronate. UDP-N-acetyl-D-mannosamine + 2 NAD+ + H2O <=> UDP-N-acetyl-D-mannosaminouronate + 2 NADH + 2 H+ (R03317, EC 1.1.1.336). Catalysed by UDP-N-acetyl-D-mannosaminuronic acid dehydrogenase: BN6_29630.

[GDP-D-Rha4NFormyl biosynthesis, GDP-Man => GDP-D-Rha4N => GDP-D-Rha4NFormyl (module M01034, partly present)]
Step 1: GDP-mannose => GDP-4-dehydro-6-deoxy-D-mannose. GDP-mannose <=> GDP-4-dehydro-6-deoxy-D-mannose + H2O (R00888, EC 4.2.1.47). Catalysed by GDPmannose 4,6-dehydratase: gmd (BN6_00650).
Step 2: GDP-4-dehydro-6-deoxy-D-mannose => GDP-4-amino-4,6-dideoxy-alpha-D-mannose. GDP-4-amino-4,6-dideoxy-alpha-D-mannose + 2-Oxoglutarate <=> GDP-4-dehydro-6-deoxy-D-mannose + L-Glutamate (R10460, EC 2.6.1.102). Catalysed by perosamine synthetase: BN6_01560, BN6_25280, BN6_47650.
Step 3: GDP-4-amino-4,6-dideoxy-alpha-D-mannose => GDP-N-formyl-alpha-D-perosamine. Reaction R12790. No gene is listed for this step.

[Further reactions]
UDP-glucose => UDP-glucuronate. UDP-glucose + H2O + 2 NAD+ <=> UDP-glucuronate + 2 NADH + 2 H+ (R00286, EC 1.1.1.22). Catalysed by UDPglucose 6-dehydrogenase: BN6_00600, rkpK (BN6_50520).
UDP-N-acetyl-alpha-D-glucosamine => UDP-N-acetyl-2-amino-2-deoxy-D-glucuronate. UDP-N-acetyl-alpha-D-glucosamine + 2 NAD+ + H2O <=> UDP-N-acetyl-2-amino-2-deoxy-D-glucuronate + 2 NADH + 2 H+ (R00421, EC 1.1.1.136). Catalysed by UDP-N-acetyl-D-glucosamine dehydrogenase: BN6_30100, BN6_37520.
UDP-2-acetamido-3-amino-2,3-dideoxy-alpha-D-glucuronate => UDP-2,3-diacetamido-2,3-dideoxy-alpha-D-glucuronate. Acetyl-CoA + UDP-2-acetamido-3-amino-2,3-dideoxy-alpha-D-glucuronate <=> CoA + UDP-2,3-diacetamido-2,3-dideoxy-alpha-D-glucuronate (R10100, EC 2.3.1.201). Catalysed by UDP-2-acetamido-3-amino-2,3-dideoxy-glucuronate N-acetyltransferase: BN6_25320.
D-Glucose 1-phosphate <=> UDP-glucose. UTP + D-Glucose 1-phosphate <=> Diphosphate + UDP-glucose (R00289, EC 2.7.7.9). Catalysed by UTP--glucose-1-phosphate uridylyltransferase: BN6_06770.
N-Acetyl-alpha-D-glucosamine 1-phosphate => UDP-N-acetyl-alpha-D-glucosamine. UTP + N-Acetyl-alpha-D-glucosamine 1-phosphate <=> Diphosphate + UDP-N-acetyl-alpha-D-glucosamine (R00416, EC 2.7.7.23). Catalysed by bifunctional UDP-N-acetylglucosamine pyrophosphorylase / glucosamine-1-phosphate N-acetyltransferase: glmU (BN6_07150).

[Other genes on the map]
BN6_02100: NAD-dependent epimerase/dehydratase [K01784; EC 5.1.3.2]
BN6_25270: NAD-dependent epimerase/dehydratase [K01784; EC 5.1.3.2]
BN6_17360: UDP-glucose 4-epimerase [K01784; EC 5.1.3.2]
BN6_80970: hypothetical protein [K01784; EC 5.1.3.2]
BN6_50700: NAD-dependent epimerase/dehydratase [K01784; EC 5.1.3.2]
glf (BN6_01640): UDP-galactopyranose mutase [K01854; EC 5.4.99.9]
manA1 (BN6_72980): Mannose-6-phosphate isomerase [K01809; EC 5.3.1.8]
manA3 (BN6_76150): Mannose-6-phosphate isomerase [K01809; EC 5.3.1.8]
BN6_76180: Phosphoglucomutase/phosphomannomutase [K01840; EC 5.4.2.8]
manB (BN6_77000): Phosphomannomutase [K01840; EC 5.4.2.8]

[Modules complete in this genome]
dTDP-L-Rha biosynthesis, Glc-1P => dTDP-L-Rha (M00793)
GDP-D-Rha4N biosynthesis, Fru-6P => GDP-D-Rha4N (M01006)
UDP-ManNAcA biosynthesis, UDP-GlcNAc => UDP-ManNAcA (M01014)
